Gut microbiome atlas model msp_0251: Sphingolipid metabolism
Organism: unclassified Prevotella (metagenomic species pangenome msp_0251)
6 reactions.
The model file names no subsystems; reactions are grouped by the subsystem or pathway that their identifiers have in BiGG, VMH, KEGG or MetaCyc, so a group may be only a fragment of its pathway.

- H2O + LacCer -> beta D-Galactose + Glucocerebroside in the cytosol. beta-D-Galactosyl-1,4-beta-D-glucosylceramide galactohydrolase (EC 3.2.1.23), no gene assigned.
- H2O + Glucocerebroside -> D-Glucose + Ceramide in the cytosol. D-Glucosyl-N-acylsphingosine glucohydrolase (EC 3.2.1.45), no gene assigned.
- H2O + GM4 -> Neu5Ac + Cerebroside in the cytosol. Acylneuraminyl hydrolase (EC 3.2.1.18), no gene assigned.
- H2O + Sulfatide -> Sulfate + H+ + Cerebroside in the cytosol. Sulfatide sulfohydrolase (EC 3.1.6.1, 3.1.6.8), no gene assigned.
- H2O + LacCer -> Galactose + Glucocerebroside in the cytosol. beta-D-Galactosyl-1,4-beta-D-glucosylceramide galactohydrolase (EC 3.2.1.23), no gene assigned.
- H2O + Digalactosylceramide -> Galactose + Cerebroside in the cytosol. Digalactosylceramide galactohydrolase (EC 3.2.1.22), no gene assigned.